Glutathione metabolism in Methylosinus sporium

Class: Sulfur metabolism. Proteins placed by automatic annotation (unreviewed entries).

Member: gamma-glutamyltransferase (EC 2.3.2.2); glutathione gamma-glutamate hydrolase (EC 3.4.19.13). Genes: ggt (C5689_17195, A0A2U1SLY9)
  an N-terminal (5-L-glutamyl)-[peptide] + an alpha-amino acid = 5-L-glutamyl amino acid + an N-terminal L-alpha-aminoacyl-[peptide] [RHEA:23904]
  glutathione + H2O = L-cysteinylglycine + L-glutamate [RHEA:28807]
  an S-substituted glutathione + H2O = an S-substituted L-cysteinylglycine + L-glutamate [RHEA:59468]
